Sphingolipid metabolism - Alligator sinensis (Chinese alligator)
KEGG pathway asn00600
Organism: Alligator sinensis (Chinese alligator) (Eukaryotes > Animals > Reptiles > Crocodylia)
Genes are placed on KEGG's reference pathway by orthology. The organism may not use every step.
Class: Metabolism > Lipid metabolism

Sphingosine biosynthesis (module M00099, complete in this genome):
1) Palmitoyl-CoA => 3-Dehydrosphinganine. Palmitoyl-CoA + L-Serine <=> 3-Dehydrosphinganine + CoA + CO2 (R01281, EC 2.3.1.50). Catalysed by serine palmitoyltransferase: 102370752, SPTLC2 (102372764), SPTLC1 (102387546).
2) 3-Dehydrosphinganine => Sphinganine. Sphinganine + NADP+ <=> 3-Dehydrosphinganine + NADPH + H+ (R02978, EC 1.1.1.102). Catalysed by 3-dehydrosphinganine reductase: KDSR (102370276).
3) Sphinganine => Dihydroceramide. Acyl-CoA + Sphinganine <=> CoA + Dihydroceramide (R06517, EC 2.3.1.291, 2.3.1.297, 2.3.1.298, 2.3.1.299). Catalysed by sphingoid base N-stearoyltransferase: CERS1 (102384359); sphingoid base N-palmitoyltransferase: CERS6 (102380256), CERS5 (102383725); very-long-chain ceramide synthase: 102368101, CERS2 (102383180); very-long-chain ceramide synthase / ultra-long-chain ceramide synthase: CERS3 (102388749).
4) Dihydroceramide => N-Acylsphingosine. Dihydroceramide + 2 Ferrocytochrome b5 + Oxygen + 2 H+ <=> N-Acylsphingosine + 2 Ferricytochrome b5 + 2 H2O (R06519, EC 1.14.19.17). Catalysed by sphingolipid 4-desaturase/C4-monooxygenase: 102372084, DEGS2 (102373680), DEGS1 (102374259).
5) N-Acylsphingosine => Sphingosine. N-Acylsphingosine + H2O <=> Fatty acid + Sphingosine (R01494, EC 3.5.1.23). Catalysed by alkaline ceramidase: ACER1 (102378268), ACER2 (102382436); acid ceramidase: ASAH1 (102383990); neutral ceramidase: ASAH2 (102387682).

Lactosylceramide biosynthesis (module M00066, complete in this genome):
1) N-Acylsphingosine => Glucosylceramide. UDP-glucose + N-Acylsphingosine <=> UDP + Glucosylceramide (R01497, EC 2.4.1.80). Catalysed by ceramide glucosyltransferase: UGCG (102386272).
2) Glucosylceramide => Lactosylceramide. Glucosylceramide + UDP-alpha-D-galactose <=> Lactosylceramide + UDP (R03354, EC 2.4.1.274). Catalysed by beta-1,4-galactosyltransferase 6: B4GALT6 (102368658); beta-1,4-galactosyltransferase 5: B4GALT5 (102380386).

Sphingosine degradation (module M00100, complete in this genome):
1) Sphingosine => Sphingosine 1-phosphate. Sphingosine + ATP <=> Sphingosine 1-phosphate + ADP (R01926, EC 2.7.1.91). Catalysed by sphingosine kinase: SPHK2 (102374989), SPHK1 (102385258).
2) Sphingosine 1-phosphate => Ethanolamine phosphate. Sphingosine 1-phosphate <=> Ethanolamine phosphate + Hexadecenal (R06516, EC 4.1.2.27). Catalysed by sphinganine-1-phosphate aldolase: SGPL1 (102373526).

Sulfoglycolipids biosynthesis, ceramide/1-alkyl-2-acylglycerol => sulfatide/seminolipid (module M00067, complete in this genome):
1) N-Acylsphingosine => Galactosylceramide. UDP-alpha-D-galactose + N-Acylsphingosine <=> UDP + Galactosylceramide (R01500, EC 2.4.1.47). Catalysed by ceramide galactosyltransferase: UGT8 (102382334), 102384980.
2) Galactosylceramide => Sulfatide. 3'-Phosphoadenylyl sulfate + Galactosylceramide <=> Adenosine 3',5'-bisphosphate + Sulfatide (R04017, EC 2.8.2.11). Catalysed by galactosylceramide sulfotransferase: GAL3ST1 (102371784).
3) New starting compound: 1-Alkyl-2-acylglycerol => Galactosyl-1-alkyl-2-acylglycerol. 1-Alkyl-2-acylglycerol + UDP-alpha-D-galactose <=> Galactosyl-1-alkyl-2-acylglycerol + UDP (R10804, EC 2.4.1.47). Catalysed by ceramide galactosyltransferase: UGT8, 102384980.
4) Galactosyl-1-alkyl-2-acylglycerol => Seminolipid. 3'-Phosphoadenylyl sulfate + Galactosyl-1-alkyl-2-acylglycerol <=> Adenosine 3',5'-bisphosphate + Seminolipid (R10805, EC 2.8.2.11). Catalysed by galactosylceramide sulfotransferase: GAL3ST1.

Further reactions:
* Dihydroceramide => Sphinganine. Dihydroceramide + H2O <=> Fatty acid + Sphinganine (R06518, EC 3.5.1.23). Catalysed by dihydroceramidase: ACER3 (102373312); acid ceramidase: ASAH1; neutral ceramidase: ASAH2.
* Sphinganine => Sphinganine 1-phosphate. ATP + Sphinganine <=> ADP + Sphinganine 1-phosphate (R02976, EC 2.7.1.91). Catalysed by sphingosine kinase: SPHK2, SPHK1.
* Sphinganine 1-phosphate => Ethanolamine phosphate. Sphinganine 1-phosphate <=> Ethanolamine phosphate + Hexadecanal (R02464, EC 4.1.2.27). Catalysed by sphinganine-1-phosphate aldolase: SGPL1.
* Sphinganine 1-phosphate => Sphinganine. Sphinganine 1-phosphate + H2O <=> Sphinganine + Orthophosphate (R06520, EC 3.1.3.4). Catalysed by phospholipid phosphatase: PLPP3 (102371394), 102383543, PLPP2 (102384747), PLPP1 (102385252); sphingosine-1-phosphate phosphatase 1: SGPP1 (102377319); sphingosine-1-phosphate phosphotase 2: SGPP2 (102382033).
* Phytoceramide => Phytosphingosine. Phytoceramide + H2O <=> Fatty acid + Phytosphingosine (R06528, EC 3.5.1.23). Catalysed by acid ceramidase: ASAH1; neutral ceramidase: ASAH2.
* N-Acylsphingosine => Ceramide 1-phosphate. ATP + N-Acylsphingosine <=> ADP + Ceramide 1-phosphate (R01495, EC 2.7.1.138). Catalysed by ceramide kinase: CERK (102374674).
* Ceramide 1-phosphate => N-Acylsphingosine. Ceramide 1-phosphate + H2O <=> N-Acylsphingosine + Orthophosphate (R06522, EC 3.1.3.4). Catalysed by phospholipid phosphatase: PLPP3, 102383543, PLPP2, PLPP1; sphingosine-1-phosphate phosphatase 1: SGPP1; sphingosine-1-phosphate phosphotase 2: SGPP2.
* Galactosylceramide => N-Acylsphingosine. Galactosylceramide + H2O <=> D-Galactose + N-Acylsphingosine (R03617, EC 3.2.1.46). Catalysed by galactosylceramidase: GALC (102374264).
* Sphingomyelin => N-Acylsphingosine. Sphingomyelin + H2O <=> N-Acylsphingosine + Choline phosphate (R02541, EC 3.1.4.12). Catalysed by sphingomyelin phosphodiesterase: SMPD1 (102379883); sphingomyelin phosphodiesterase 2: SMPD2 (102371744); sphingomyelin phosphodiesterase 3: SMPD3 (102368595); sphingomyelin phosphodiesterase 4: SMPD4 (102381624); ectonucleotide pyrophosphatase/phosphodiesterase family member 7: 102375177, ENPP7 (102380963).
* N-Acylsphingosine <=> Sphingomyelin. N-Acylsphingosine + Phosphatidylcholine <=> Sphingomyelin + 1,2-Diacyl-sn-glycerol (R08969, EC 2.7.8.27). Catalysed by sphingomyelin synthase / ceramide phosphoethanolamine synthase / phosphatidylethanolamine phospholipase C: SGMS2 (102384963), SGMS1 (102386662).
* N-Acylsphingosine => Ceramide phosphoethanolamine. Phosphatidylethanolamine + N-Acylsphingosine <=> Ceramide phosphoethanolamine + 1,2-Diacyl-sn-glycerol (R13541, EC 2.7.8.48). Catalysed by sphingomyelin synthase / ceramide phosphoethanolamine synthase / phosphatidylethanolamine phospholipase C: SGMS2, SGMS1; ceramide phosphoethanolamine synthase / phosphatidylethanolamine phospholipase C: SAMD8 (102380861).
* Digalactosylceramide => Galactosylceramide. Digalactosylceramide + H2O <=> Galactosylceramide + D-Galactose (R04019, EC 3.2.1.22). Catalysed by alpha-galactosidase: GLA (102383799).
* Sulfatide => Galactosylceramide. Sulfatide + H2O <=> Galactosylceramide + Sulfate (R04856, EC 3.1.6.8). Catalysed by arylsulfatase A: 102371342.
* Digalactosylceramide => Digalactosylceramide sulfate. 3'-Phosphoadenylyl sulfate + Digalactosylceramide <=> Adenosine 3',5'-bisphosphate + Digalactosylceramide sulfate (R05105, EC 2.8.2.11). Catalysed by galactosylceramide sulfotransferase: GAL3ST1.
* Sphingosine => N-Acylsphingosine. Acyl-CoA + Sphingosine <=> CoA + N-Acylsphingosine (R01496, EC 2.3.1.291, 2.3.1.297, 2.3.1.298, 2.3.1.299). Catalysed by sphingoid base N-stearoyltransferase: CERS1; sphingoid base N-palmitoyltransferase: CERS6, CERS5; very-long-chain ceramide synthase: 102368101, CERS2; very-long-chain ceramide synthase / ultra-long-chain ceramide synthase: CERS3.
* Sphingosine => Psychosine. UDP-alpha-D-galactose + Sphingosine <=> UDP + Psychosine (R01928, EC 2.4.1.47). Catalysed by ceramide galactosyltransferase: UGT8, 102384980.
* Psychosine => Sphingosine. Psychosine + H2O <=> D-Galactose + Sphingosine (R13179, EC 3.2.1.46). Catalysed by galactosylceramidase: GALC.
* Glucosylceramide => N-Acylsphingosine. Glucosylceramide + H2O <=> D-Glucose + N-Acylsphingosine (R01498, EC 3.2.1.45). Catalysed by glucosylceramidase: 102374171, 102374423; non-lysosomal glucosylceramidase: GBA2 (102369093).
* Lactosylceramide => Glucosylceramide. Lactosylceramide + H2O <=> Glucosylceramide + D-Galactose (R03355, EC 3.2.1.23). Catalysed by beta-galactosidase: GLB1 (102386509).
* Lactosylceramide => Lactosylceramide sulfate. 3'-Phosphoadenylyl sulfate + Lactosylceramide <=> Adenosine 3',5'-bisphosphate + Lactosylceramide sulfate (R12960, EC 2.8.2.11). Catalysed by galactosylceramide sulfotransferase: GAL3ST1.
* Lactosylceramide sulfate => Lactosylceramide. Lactosylceramide sulfate + H2O <=> Lactosylceramide + Sulfate (R12961, EC 3.1.6.8). Catalysed by arylsulfatase A: 102371342.
* Lactosylceramide sulfate => Gangliotriaosylceramide-II3 sulfate. UDP-N-acetyl-D-galactosamine + Lactosylceramide sulfate <=> UDP + Gangliotriaosylceramide-II3 sulfate (R12962, EC 2.4.1.92). Catalysed by (N-Acetylneuraminyl)-galactosylglucosylceramide N-acetylgalactosaminyltransferase: B4GALNT1 (102384074).
* Gangliotriaosylceramide-II3 sulfate => Lactosylceramide sulfate. Gangliotriaosylceramide-II3 sulfate + H2O <=> Lactosylceramide sulfate + N-Acetyl-D-galactosamine (R12963, EC 3.2.1.52). Catalysed by hexosaminidase: HEXA (102375989), HEXB (102386790).
* Sphingosine 1-phosphate => Sphingosine. Sphingosine 1-phosphate + H2O <=> Sphingosine + Orthophosphate (R06521, EC 3.1.3.4). Catalysed by phospholipid phosphatase: PLPP3, 102383543, PLPP2, PLPP1; sphingosine-1-phosphate phosphatase 1: SGPP1; sphingosine-1-phosphate phosphotase 2: SGPP2.
* GM4 => Galactosylceramide. Galactosylceramide + N-Acetylneuraminate <=> GM4 + H2O (R04018, EC 3.2.1.18). Catalysed by sialidase-1: NEU1 (102380053); sialidase-2/3/4: NEU4 (102369079), NEU2 (102370928), NEU3 (102387861).
* Globoside => alpha-D-Galactosyl-(1->4)-beta-D-galactosyl-(1->4)-beta-D-glucosyl-(1<->1)-ceramide. alpha-D-Galactosyl-(1->4)-beta-D-galactosyl-(1->4)-beta-D-glucosyl-(1<->1)-ceramide + N-Acetyl-D-galactosamine <=> Globoside + H2O (R04184, EC 3.2.1.52). Catalysed by hexosaminidase: HEXA, HEXB.
* alpha-D-Galactosyl-(1->4)-beta-D-galactosyl-(1->4)-beta-D-glucosyl-(1<->1)-ceramide => Lactosylceramide. alpha-D-Galactosyl-(1->4)-beta-D-galactosyl-(1->4)-beta-D-glucosyl-(1<->1)-ceramide + H2O <=> D-Galactose + Lactosylceramide (R03618, EC 3.2.1.22). Catalysed by alpha-galactosidase: GLA.
* D-Galactosyl-N-acetyl-D-galactosaminyl-(N-acetylneuraminyl)-D-galactosyl-D-glucosylceramide => N-Acetyl-D-galactosaminyl-(N-acetylneuraminyl)-D-galactosyl-D-glucosylceramide. D-Galactosyl-N-acetyl-D-galactosaminyl-(N-acetylneuraminyl)-D-galactosyl-D-glucosylceramide + H2O <=> N-Acetyl-D-galactosaminyl-(N-acetylneuraminyl)-D-galactosyl-D-glucosylceramide + D-Galactose (R04633, EC 3.2.1.23). Catalysed by beta-galactosidase: GLB1.
* N-Acetyl-D-galactosaminyl-(N-acetylneuraminyl)-D-galactosyl-D-glucosylceramide => GM3. N-Acetyl-D-galactosaminyl-(N-acetylneuraminyl)-D-galactosyl-D-glucosylceramide + H2O <=> GM3 + N-Acetyl-D-galactosamine (R04586, EC 3.2.1.52). Catalysed by hexosaminidase: HEXA, HEXB.
* GM3 => Lactosylceramide. Lactosylceramide + N-Acetylneuraminate <=> GM3 + H2O (R03491, EC 3.2.1.18). Catalysed by sialidase-1: NEU1; sialidase-2/3/4: NEU4, NEU2, NEU3.
* GA1 => GA2. GA1 + H2O <=> GA2 + D-Galactose (R05112, EC 3.2.1.23). Catalysed by beta-galactosidase: GLB1.
* GA2 => Lactosylceramide. GA2 + H2O <=> Lactosylceramide + N-Acetyl-D-galactosamine (R03492, EC 3.2.1.52). Catalysed by hexosaminidase: HEXA, HEXB.
* D-Glucosylsphingosine => Sphingosine. D-Glucosylsphingosine + H2O <=> D-Glucose + Sphingosine (R13178, EC 3.2.1.45). Catalysed by glucosylceramidase: 102374171, 102374423; non-lysosomal glucosylceramidase: GBA2.

Other genes on the map:
* 102372146: prosaposin-like isoform X1 [K12382]
* 102377023: prosaposin-like [K12382]
* GM2A (102378125): ganglioside GM2 activator [K12383]

Modules complete in this genome:
* Lactosylceramide biosynthesis (M00066)
* Sphingosine biosynthesis (M00099)
* Sphingosine degradation (M00100)
* Sulfoglycolipids biosynthesis, ceramide/1-alkyl-2-acylglycerol => sulfatide/seminolipid (M00067)
* Ceramide biosynthesis (M00094)
